28 > 1 > 2 > 2
Solanum tuberosum, MapMan bin assignment (Mercator4 v7, UniTato)

Identifier: 28.1.2.2
Parent bin: Plant reproduction > gametogenesis > female gametophyt

Genes assigned to this bin (8):
Soltu.DM.10G005310 Soltu.DM.03G029090 Soltu.DM.05G019270 Soltu.DM.04G023080 Soltu.DM.01G035430 Soltu.DM.05G011760 Soltu.DM.12G011240 Soltu.DM.12G007320
